Arginine biosynthesis in Nitrososphaera viennensis EN76

Genome GCF_000698785.1 (Nitrososphaerota); 10 of 12 orthologous groups present.

- ArgA, N-acetylglutamate synthase (COG1246; EC 2.3.1.1): NVIE_RS07775 (WP_227717295.1, 302 aa)
  L-glutamate + acetyl-CoA = N-acetyl-L-glutamate + CoA + H(+)
- ArgB, N-acetylglutamate kinase (COG0548; EC 2.7.2.8): NVIE_RS08015 (WP_075054798.1, 267 aa)
  N-acetyl-L-glutamate + ATP = N-acetyl-L-glutamyl 5-phosphate + ADP
- ArgC, N-acetyl-gamma-glutamylphosphate reductase (COG0002; EC 1.2.1.38): NVIE_RS08020 (WP_075054799.1, 350 aa)
  N-acetyl-L-glutamate 5-semialdehyde + phosphate + NADP(+) = N-acetyl-L-glutamyl 5-phosphate + NADPH + H(+)
- ArgD, Acetylornithine aminotransferase (COG0160; EC 2.6.1.11): NVIE_RS00995 (WP_075053616.1, 410 aa)
  N(2)-acetyl-L-ornithine + 2-oxoglutarate = N-acetyl-L-glutamate 5-semialdehyde + L-glutamate
- ArgD, Acetylornithine aminotransferase (COG4992; EC 2.6.1.11;EC 2.6.1.17): NVIE_RS08010 (WP_075054797.1, 393 aa)
  N(2)-acetyl-L-ornithine + 2-oxoglutarate = N-acetyl-L-glutamate 5-semialdehyde + L-glutamate; N-succinyl-(2S,6S)-2,6-diaminopimelate + 2-oxoglutarate = (S)-2-succinylamino-6-oxoheptanedioate + L-glutamate
- ArgE, Acetylornithine deacetylase (COG0624; EC 3.5.1.16): NVIE_RS01285 (WP_075053668.1, 381 aa), NVIE_RS13470 (WP_227717392.1, 460 aa)
  N(2)-acetyl-L-ornithine + H2O = L-ornithine + acetate
- CarA, Carbamoylphosphate synthase small subunit (COG0505; EC 6.3.5.5): NVIE_RS04205 (WP_075054168.1, 408 aa)
  hydrogencarbonate + L-glutamine + 2 ATP + H2O = carbamoyl phosphate + L-glutamate + 2 ADP + phosphate + 2 H(+)
- ArgF, Ornithine carbamoyltransferase (COG0078; EC 2.1.3.3): NVIE_RS14410 (WP_227717404.1, 317 aa)
  carbamoyl phosphate + L-ornithine = L-citrulline + phosphate + H(+)
- ArgG, Argininosuccinate synthase (COG0137; EC 6.3.4.5): NVIE_RS08035 (WP_075054802.1, 402 aa)
  L-citrulline + L-aspartate + ATP = 2-(N(omega)-L-arginino)succinate + AMP + diphosphate + H(+)
- ArgH, Argininosuccinate lyase (COG0165; EC 4.3.2.1): NVIE_RS01305 (WP_075053672.1, 492 aa)
  2-(N(omega)-L-arginino)succinate = fumarate + L-arginine
Not found in this genome: ArgJ (COG1364), CarB (COG0458)
